Archaeal ribosomal proteins in Neobacillus drentensis JC05

Genome GCF_021560175.1 (Bacilli); 1 of 33 orthologous groups present.

- Rpl7Ae, Ribosomal protein L7Ae (RNA K-turn-binding protein) (COG1358): L1999_RS00650 (WP_215047102.1, 82 aa), L1999_RS08710 (WP_235743174.1, 100 aa)
Not found in this genome: RPP1A (COG2058), RPL13 (COG4352), RPL14A (COG2163), RPL15A (COG1632), RPL18A (COG1727), RPL19A (COG2147), RPL20A (COG2157), RPL21A (COG2139), RPL24A (COG2075), RPL30E (COG1911), RPL31A (COG2097), Rpl32e (COG1717), RPL34A (COG2174), Rpl35A (COG2451), RPL43A (COG1997), RPL37A (COG2126), RPL39 (COG2167), RPL40A (COG1552), RPL42A (COG1631), RPS3A (COG1890), RPS4A (COG1471), RPS6A (COG2125), RPS8A (COG2007), RPS17A (COG1383), RPS19A (COG2238), RPS24A (COG2004), RPS25 (COG4901), RPS26B (COG4830), RPS27ae (COG1998), RPS27A (COG2051), RPS28A (COG2053), RPS30 (COG4919)
